L-leucine biosynthesis in Panacibacter ginsenosidivorans

Class: Amino-acid biosynthesis. Proteins placed by automatic annotation (unreviewed entries).

Sub-pathway: L-leucine from 3-methyl-2-oxobutanoate
Step 2 of 4: 3-isopropylmalate dehydratase (EC 4.2.1.33). Genes: leuD (FRZ67_08460, A0A5B8V831), leuC (FRZ67_08465, A0A5B8V9D0)
  (2R,3S)-3-isopropylmalate = (2S)-2-isopropylmalate [RHEA:32287]
Step 3 of 4: 3-isopropylmalate dehydrogenase (EC 1.1.1.85). Genes: leuB (FRZ67_07280, A0A5B8V6K8), leuB (FRZ67_08445, A0A5B8V8T4)
  (2R,3S)-3-isopropylmalate + NAD(+) = 4-methyl-2-oxopentanoate + CO2 + NADH [RHEA:32271]
Step 4 of 4: branched-chain-amino-acid transaminase (EC 2.6.1.42). Genes: ilvE (FRZ67_07285, A0A5B8V8E1)
  L-isoleucine + 2-oxoglutarate = (S)-3-methyl-2-oxopentanoate + L-glutamate [RHEA:24801]
  L-leucine + 2-oxoglutarate = 4-methyl-2-oxopentanoate + L-glutamate [RHEA:18321]
  L-valine + 2-oxoglutarate = 3-methyl-2-oxobutanoate + L-glutamate [RHEA:24813]
Step 4 of 4: branched-chain-amino-acid transaminase (EC 2.6.1.42). Genes: FRZ67_08705 (A0A5B8V949)
  L-isoleucine + 2-oxoglutarate = (S)-3-methyl-2-oxopentanoate + L-glutamate [RHEA:24801]
  L-valine + 2-oxoglutarate = 3-methyl-2-oxobutanoate + L-glutamate [RHEA:24813]
  L-leucine + 2-oxoglutarate = 4-methyl-2-oxopentanoate + L-glutamate [RHEA:18321]
